Peptidoglycan recycling in Brucella ovis ATCC 25840

Class: Cell wall biogenesis. Proteins placed by automatic annotation (unreviewed entries).

Member: anhydro-N-acetylmuramic acid kinase (EC 2.7.1.170). Genes: anmK (BOV_0922, A0A0H3ATY0)
  1,6-anhydro-N-acetyl-beta-muramate + ATP + H2O = N-acetyl-D-muramate 6-phosphate + ADP + H(+) [RHEA:24952]
